Chromatin organisation > post-translational histone modification > histone phosphorylation > protein kinase (MLK)
Ceratophyllum demersum, MapMan bin assignment (PLAZA 5.0)

Identifier: 12.3.5.2
Parent bin: Chromatin organisation > post-translational histone modification > histone phosphorylation

Genes assigned to this bin (8):
- CDE10G1012
- CDE02G1381
- CDE10G0934
- CDE05G1899
- CDE08G1130
- CDE05G0274
- CDE05G0924
- CDE02G4374
